L-isoleucine biosynthesis in Botrimarina mediterranea

Class: Amino-acid biosynthesis. Proteins placed by automatic annotation (unreviewed entries).

Sub-pathway: 2-oxobutanoate from pyruvate
Step 1 of 3: (R)-citramalate synthase (EC 2.3.3.21). Genes: leuA_1 (Spa11_05860, A0A518K3M9)
  pyruvate + acetyl-CoA + H2O = (3R)-citramalate + CoA + H(+) [RHEA:19045]

Sub-pathway: L-isoleucine from 2-oxobutanoate
Step 1 of 4: acetolactate synthase (EC 2.2.1.6). Genes: ilvB1 (Spa11_44260, A0A518KEI3), ilvH (Spa11_45720, A0A518KEY7)
  2 pyruvate + H(+) = (2S)-2-acetolactate + CO2 [RHEA:25249]
Step 2 of 4: ketol-acid reductoisomerase (NADP(+)) (EC 1.1.1.86); ketol-acid reductoisomerase [NAD(P)(+)] (EC 1.1.1.383). Genes: ilvC (Spa11_45730, A0A518KEZ1)
  (2R)-2,3-dihydroxy-3-methylbutanoate + NADP(+) = (2S)-2-acetolactate + NADPH + H(+) [RHEA:22068]
  (2R,3R)-2,3-dihydroxy-3-methylpentanoate + NADP(+) = (S)-2-ethyl-2-hydroxy-3-oxobutanoate + NADPH + H(+) [RHEA:13493]
Step 3 of 4: dihydroxy-acid dehydratase (EC 4.2.1.9). Genes: ilvD (Spa11_28370, A0A518KA17)
  (2R)-2,3-dihydroxy-3-methylbutanoate = 3-methyl-2-oxobutanoate + H2O [RHEA:24809]
  (2R,3R)-2,3-dihydroxy-3-methylpentanoate = (S)-3-methyl-2-oxopentanoate + H2O [RHEA:27694]
Step 4 of 4: branched-chain-amino-acid transaminase (EC 2.6.1.42). Genes: ilvE_2 (Spa11_10580, A0A518K502)
  L-leucine + 2-oxoglutarate = 4-methyl-2-oxopentanoate + L-glutamate [RHEA:18321]
  L-valine + 2-oxoglutarate = 3-methyl-2-oxobutanoate + L-glutamate [RHEA:24813]
  L-isoleucine + 2-oxoglutarate = (S)-3-methyl-2-oxopentanoate + L-glutamate [RHEA:24801]
